Vesicle trafficking > post-Golgi trafficking > clathrin coated vesicle (CCV) machinery > AP-2 cargo adaptor complex > large subunit beta (AP1/2B)
Digitaria exilis, MapMan bin assignment (PLAZA 5.0)

Identifier: 22.3.1.3.2
Parent bin: Vesicle trafficking > post-Golgi trafficking > clathrin coated vesicle (CCV) machinery > AP-2 cargo adaptor complex

Genes assigned to this bin (2):
- Dexi9A01G0035510
- Dexi9B01G0034200
